A KEGG organism pathway
Organism: Coriobacterium glomerans (Prokaryotes > Bacteria > Actinomycetota > Coriobacterium)
Derived from the reference map by orthology, which does not show that the pathway is active here.
Only part of this genome's gene assignments is listed here.

Genes:
* Corgl_1219: glycoside hydrolase family 29 (alpha-L-fucosidase) [K01206; EC 3.2.1.51]
* Corgl_1761: glycoside hydrolase family 29 (alpha-L-fucosidase) [K01206; EC 3.2.1.51]

Name of this pathway: Lysosome - Coriobacterium glomerans
KEGG pathway cgo04142
Class: Cellular Processes > Transport and catabolism
